Organism: Roseococcus microcysteis NIBR12, genome GCF_014764365.1 (Alphaproteobacteria); 3 of 6 orthologous groups of one pathway present.

- PpsA, Phosphoenolpyruvate synthase/pyruvate phosphate dikinase (COG0574; EC 2.7.9.1;EC 2.7.9.2): ICW72_RS00745 (WP_191084481.1, 890 aa), ICW72_RS11195 (WP_191082781.1, 798 aa)
- PckA, Phosphoenolpyruvate carboxykinase, ATP-dependent (COG1866; EC 4.1.1.49): ICW72_RS13990 (WP_191083272.1, 529 aa)
- SuhB, Archaeal fructose-1,6-bisphosphatase (COG0483; EC 3.1.3.11): ICW72_RS01160 (WP_191084551.1, 286 aa), ICW72_RS03465 (WP_191084952.1, 274 aa), ICW72_RS16275 (WP_191086297.1, 259 aa)
Not found in this genome: PckG (COG1274), Fbp (COG0158), FbpC (COG3855)

Pathway or system: Gluconeogenesis.
